Urea degradation in Gracilibacillus orientalis

Class: Nitrogen metabolism. Proteins placed by automatic annotation (unreviewed entries).

Sub-pathway: CO(2) and NH(3) from urea (urease route)
Step 1 of 1: urease (EC 3.5.1.5). Genes: ureC (SAMN04487943_102241, A0A1I4IQE7), ureB (SAMN04487943_102242, A0A1I4IQF0), ureA (SAMN04487943_102243, A0A1I4IS04)
  urea + 2 H2O + H(+) = hydrogencarbonate + 2 NH4(+) [RHEA:20557]
